(S)-allantoin degradation in Mycobacterium liflandii 128FXT

Class: Nitrogen metabolism. Proteins placed by automatic annotation (unreviewed entries).

Sub-pathway: (S)-ureidoglycolate from allantoate (aminidohydrolase route)
Step 1 of 1: allantoicase (EC 3.5.3.4). Genes: alc (MULP_01365, L7V472)
  allantoate + H2O = (S)-ureidoglycolate + urea [RHEA:11016]
